A KEGG organism pathway
Organism: Companilactobacillus alimentarius (Prokaryotes > Bacteria > Bacilli > Companilactobacillus)
Derived from the reference map by orthology, which does not show that the pathway is active here.

Reactions:
L-Aspartate => L-Asparagine. ATP + L-Aspartate + Ammonia <=> AMP + Diphosphate + L-Asparagine (R00483, EC 6.3.1.1). Catalysed by aspartate--ammonia ligase: LA20249_09295.
Dhurrin => (S)-4-Hydroxymandelonitrile. Dhurrin + H2O <=> (S)-4-Hydroxymandelonitrile + beta-D-Glucose (R10035, EC 3.2.1.21). Catalysed by beta-glucosidase: LA20249_00795.
Glycine <=> L-Serine. 5,10-Methylenetetrahydrofolate + Glycine + H2O <=> Tetrahydrofolate + L-Serine (R00945, EC 2.1.2.1). Catalysed by glycine hydroxymethyltransferase: glyA (LA20249_01315).
Prunasin => Mandelonitrile. Prunasin + H2O <=> Mandelonitrile + D-Glucose (R02558, EC 3.2.1.21). Catalysed by beta-glucosidase: LA20249_00795.
Amygdalin => Prunasin. Prunasin + D-Glucose <=> Amygdalin + H2O (R02985, EC 3.2.1.21). Catalysed by beta-glucosidase: LA20249_00795.
Lotaustralin => (2R)-2-Hydroxy-2-methylbutanenitrile. Lotaustralin + H2O <=> (2R)-2-Hydroxy-2-methylbutanenitrile + beta-D-Glucose (R10039, EC 3.2.1.21). Catalysed by beta-glucosidase: LA20249_00795.
Linamarin => Acetone cyanohydrin. Linamarin + H2O <=> Acetone cyanohydrin + beta-D-Glucose (R10040, EC 3.2.1.21). Catalysed by beta-glucosidase: LA20249_00795.

Name of this pathway: Cyanoamino acid metabolism - Companilactobacillus alimentarius
KEGG pathway lali00460
Class: Metabolism > Metabolism of other amino acids
